Fatty acid elongation - Aspergillus nidulans
KEGG pathway ani00062
Organism: Aspergillus nidulans (Eukaryotes > Fungi > Ascomycetes > Eurotiomycetes)
The steps and any description are KEGG's general ones. This genome's genes are matched to them by orthology.
Class: Metabolism > Lipid metabolism

[Fatty acid elongation in mitochondria (module M00085, partly present)]
1. Acyl-CoA + Acetyl-CoA => 3-Oxoacyl-CoA. Reaction R00391. No gene is listed for this step.
2. 3-Oxoacyl-CoA <=> (3S)-3-Hydroxyacyl-CoA. (3S)-3-Hydroxyacyl-CoA + NAD+ <=> 3-Oxoacyl-CoA + NADH + H+ (R01778, EC 1.1.1.35). Catalysed by 3-hydroxyacyl-CoA dehydrogenase: ANIA_07238.
3. (3S)-3-Hydroxyacyl-CoA <=> trans-2,3-Dehydroacyl-CoA. (3S)-3-Hydroxyacyl-CoA <=> trans-2,3-Dehydroacyl-CoA + H2O (R02685, EC 4.2.1.17). Catalysed by enoyl-CoA hydratase: ANIA_09128, ANIA_05916.
4. trans-2,3-Dehydroacyl-CoA => Acyl-CoA. Acyl-CoA + NADP+ <=> trans-2,3-Dehydroacyl-CoA + NADPH + H+ (R07162, EC 1.3.1.38). Catalysed by mitochondrial enoyl-[acyl-carrier protein] reductase / trans-2-enoyl-CoA reductase: ANIA_09401.
5. From the substrate of step 1: Butanoyl-CoA + Acetyl-CoA => 3-Oxohexanoyl-CoA. Reaction R01177. No gene is listed for this step.
6. 3-Oxohexanoyl-CoA <=> (S)-Hydroxyhexanoyl-CoA. (S)-Hydroxyhexanoyl-CoA + NAD+ <=> 3-Oxohexanoyl-CoA + NADH + H+ (R04748, EC 1.1.1.35). Catalysed by 3-hydroxyacyl-CoA dehydrogenase: ANIA_07238.
7. (S)-Hydroxyhexanoyl-CoA <=> trans-Hex-2-enoyl-CoA. (S)-Hydroxyhexanoyl-CoA <=> trans-Hex-2-enoyl-CoA + H2O (R04749, EC 4.2.1.17). Catalysed by enoyl-CoA hydratase: ANIA_09128, ANIA_05916.
8. trans-Hex-2-enoyl-CoA => Hexanoyl-CoA. trans-Hex-2-enoyl-CoA + NADPH + H+ <=> Hexanoyl-CoA + NADP+ (R06985, EC 1.3.1.38). Catalysed by mitochondrial enoyl-[acyl-carrier protein] reductase / trans-2-enoyl-CoA reductase: ANIA_09401.
9. Hexanoyl-CoA + Acetyl-CoA => 3-Oxooctanoyl-CoA. Reaction R04747. No gene is listed for this step.
10. 3-Oxooctanoyl-CoA <=> (S)-3-Hydroxyoctanoyl-CoA. (S)-3-Hydroxyoctanoyl-CoA + NAD+ <=> 3-Oxooctanoyl-CoA + NADH + H+ (R04745, EC 1.1.1.35). Catalysed by 3-hydroxyacyl-CoA dehydrogenase: ANIA_07238.
11. (S)-3-Hydroxyoctanoyl-CoA <=> trans-Oct-2-enoyl-CoA. (S)-3-Hydroxyoctanoyl-CoA <=> trans-Oct-2-enoyl-CoA + H2O (R04746, EC 4.2.1.17). Catalysed by enoyl-CoA hydratase: ANIA_09128, ANIA_05916.
12. trans-Oct-2-enoyl-CoA => Octanoyl-CoA. Octanoyl-CoA + NADP+ <=> trans-Oct-2-enoyl-CoA + NADPH + H+ (R03776, EC 1.3.1.38). Catalysed by mitochondrial enoyl-[acyl-carrier protein] reductase / trans-2-enoyl-CoA reductase: ANIA_09401.
13. Octanoyl-CoA + Acetyl-CoA => 3-Oxodecanoyl-CoA. Reaction R03778. No gene is listed for this step.
14. 3-Oxodecanoyl-CoA <=> (S)-Hydroxydecanoyl-CoA. (S)-Hydroxydecanoyl-CoA + NAD+ <=> 3-Oxodecanoyl-CoA + NADH + H+ (R04743, EC 1.1.1.35). Catalysed by 3-hydroxyacyl-CoA dehydrogenase: ANIA_07238.
15. (S)-Hydroxydecanoyl-CoA <=> trans-Dec-2-enoyl-CoA. (S)-Hydroxydecanoyl-CoA <=> trans-Dec-2-enoyl-CoA + H2O (R04744, EC 4.2.1.17). Catalysed by enoyl-CoA hydratase: ANIA_09128, ANIA_05916.
16. trans-Dec-2-enoyl-CoA => Decanoyl-CoA. Decanoyl-CoA + NADP+ <=> trans-Dec-2-enoyl-CoA + NADPH + H+ (R04753, EC 1.3.1.38). Catalysed by mitochondrial enoyl-[acyl-carrier protein] reductase / trans-2-enoyl-CoA reductase: ANIA_09401.
17. Decanoyl-CoA + Acetyl-CoA => 3-Oxododecanoyl-CoA. Reaction R04742. No gene is listed for this step.
18. 3-Oxododecanoyl-CoA <=> (S)-3-Hydroxydodecanoyl-CoA. (S)-3-Hydroxydodecanoyl-CoA + NAD+ <=> 3-Oxododecanoyl-CoA + NADH + H+ (R04741, EC 1.1.1.35). Catalysed by 3-hydroxyacyl-CoA dehydrogenase: ANIA_07238.
19. (S)-3-Hydroxydodecanoyl-CoA <=> 2-trans-Dodecenoyl-CoA. (S)-3-Hydroxydodecanoyl-CoA <=> 2-trans-Dodecenoyl-CoA + H2O (R04170, EC 4.2.1.17). Catalysed by enoyl-CoA hydratase: ANIA_09128, ANIA_05916.
20. 2-trans-Dodecenoyl-CoA => Lauroyl-CoA. Lauroyl-CoA + NADP+ <=> 2-trans-Dodecenoyl-CoA + NADPH + H+ (R03856, EC 1.3.1.38). Catalysed by mitochondrial enoyl-[acyl-carrier protein] reductase / trans-2-enoyl-CoA reductase: ANIA_09401.
21. Lauroyl-CoA + Acetyl-CoA => 3-Oxotetradecanoyl-CoA. Reaction R03858. No gene is listed for this step.
22. 3-Oxotetradecanoyl-CoA <=> (S)-3-Hydroxytetradecanoyl-CoA. (S)-3-Hydroxytetradecanoyl-CoA + NAD+ <=> 3-Oxotetradecanoyl-CoA + NADH (R04739, EC 1.1.1.35). Catalysed by 3-hydroxyacyl-CoA dehydrogenase: ANIA_07238.
23. (S)-3-Hydroxytetradecanoyl-CoA <=> trans-Tetradec-2-enoyl-CoA. (S)-3-Hydroxytetradecanoyl-CoA <=> trans-Tetradec-2-enoyl-CoA + H2O (R04740, EC 4.2.1.17). Catalysed by enoyl-CoA hydratase: ANIA_09128, ANIA_05916.
24. trans-Tetradec-2-enoyl-CoA => Tetradecanoyl-CoA. Tetradecanoyl-CoA + NADP+ <=> trans-Tetradec-2-enoyl-CoA + NADPH + H+ (R03989, EC 1.3.1.38). Catalysed by mitochondrial enoyl-[acyl-carrier protein] reductase / trans-2-enoyl-CoA reductase: ANIA_09401.
25. Tetradecanoyl-CoA + Acetyl-CoA => 3-Oxopalmitoyl-CoA. Reaction R03991. No gene is listed for this step.
26. 3-Oxopalmitoyl-CoA <=> (S)-3-Hydroxyhexadecanoyl-CoA. (S)-3-Hydroxyhexadecanoyl-CoA + NAD+ <=> 3-Oxopalmitoyl-CoA + NADH + H+ (R04737, EC 1.1.1.35). Catalysed by 3-hydroxyacyl-CoA dehydrogenase: ANIA_07238.
27. (S)-3-Hydroxyhexadecanoyl-CoA <=> trans-Hexadec-2-enoyl-CoA. (S)-3-Hydroxyhexadecanoyl-CoA <=> trans-Hexadec-2-enoyl-CoA + H2O (R04738, EC 4.2.1.17). Catalysed by enoyl-CoA hydratase: ANIA_09128, ANIA_05916.
28. trans-Hexadec-2-enoyl-CoA => Palmitoyl-CoA. Palmitoyl-CoA + NADP+ <=> trans-Hexadec-2-enoyl-CoA + NADPH + H+ (R01278, EC 1.3.1.38). Catalysed by mitochondrial enoyl-[acyl-carrier protein] reductase / trans-2-enoyl-CoA reductase: ANIA_09401.

[Further reactions]
  Palmitoyl-CoA => Hexadecanoic acid. Palmitoyl-CoA + H2O <=> CoA + Hexadecanoic acid (R01274, EC 3.1.2.22). Catalysed by palmitoyl-protein thioesterase: ANIA_02497.
  Malonyl-CoA + Very-long-chain acyl-CoA => Very-long-chain 3-oxoacyl-CoA. Very-long-chain acyl-CoA + Malonyl-CoA <=> Very-long-chain 3-oxoacyl-CoA + CO2 + CoA (R10825, EC 2.3.1.199). Catalysed by fatty acid elongase 3: ANIA_08117, ANIA_06435.
  Very-long-chain 3-oxoacyl-CoA => Very-long-chain (3R)-3-hydroxyacyl-CoA. Very-long-chain (3R)-3-hydroxyacyl-CoA + NADP+ <=> Very-long-chain 3-oxoacyl-CoA + NADPH + H+ (R10826, EC 1.1.1.330). Catalysed by 17beta-estradiol 17-dehydrogenase / very-long-chain 3-oxoacyl-CoA reductase: ANIA_05861.
  Very-long-chain (3R)-3-hydroxyacyl-CoA => Very-long-chain trans-2,3-dehydroacyl-CoA. Very-long-chain (3R)-3-hydroxyacyl-CoA <=> Very-long-chain trans-2,3-dehydroacyl-CoA + H2O (R10827, EC 4.2.1.134). Catalysed by very-long-chain (3R)-3-hydroxyacyl-CoA dehydratase: ANIA_05000.
  Very-long-chain trans-2,3-dehydroacyl-CoA => Long-chain acyl-CoA. Very-long-chain acyl-CoA + NADP+ <=> Very-long-chain trans-2,3-dehydroacyl-CoA + NADPH + H+ (R10828, EC 1.3.1.93). Catalysed by very-long-chain enoyl-CoA reductase: ANIA_01968.

[Modules complete in this genome]
  Fatty acid elongation in endoplasmic reticulum (M00415)
